CTP biosynthesis via de novo pathway in Corallococcus coralloides DSM 2259

Class: Pyrimidine metabolism. Proteins placed by automatic annotation (unreviewed entries).

Sub-pathway: UDP from UMP (UMPK route)
Step 1 of 1: UMP kinase (EC 2.7.4.22). Genes: pyrH (COCOR_02225, H8MLM8)
  UMP + ATP = UDP + ADP [RHEA:24400]

Sub-pathway: CTP from UDP
Step 2 of 2: CTP synthase (glutamine hydrolyzing) (EC 6.3.4.2). Genes: pyrG (COCOR_01035, H8MMV2)
  UTP + L-glutamine + ATP + H2O = CTP + L-glutamate + ADP + phosphate + 2 H(+) [RHEA:26426]
  UTP + NH4(+) + ATP = CTP + ADP + phosphate + 2 H(+) [RHEA:16597]
  L-glutamine + H2O = L-glutamate + NH4(+) [RHEA:15889]
